Organism: Yoonia ponticola. Proteins placed by automatic annotation (unreviewed entries).

Sub-pathway: L-valine from pyruvate
Step 1 of 4: acetolactate synthase (EC 2.2.1.6). Genes: FHS72_001664 (A0A7W9BKB0), FHS72_001663 (A0A7W9BL25)
  2 pyruvate + H(+) = (2S)-2-acetolactate + CO2 [RHEA:25249]
Step 2 of 4: ketol-acid reductoisomerase (NADP(+)) (EC 1.1.1.86); ketol-acid reductoisomerase [NAD(P)(+)] (EC 1.1.1.383). Genes: ilvC (FHS72_002960, A0A7W9BMR5)
  (2R)-2,3-dihydroxy-3-methylbutanoate + NADP(+) = (2S)-2-acetolactate + NADPH + H(+) [RHEA:22068]
  (2R,3R)-2,3-dihydroxy-3-methylpentanoate + NADP(+) = (S)-2-ethyl-2-hydroxy-3-oxobutanoate + NADPH + H(+) [RHEA:13493]
Step 3 of 4: dihydroxy-acid dehydratase (EC 4.2.1.9). Genes: ilvD (FHS72_003752, A0A7W9BPE0)
  (2R)-2,3-dihydroxy-3-methylbutanoate = 3-methyl-2-oxobutanoate + H2O [RHEA:24809]
  (2R,3R)-2,3-dihydroxy-3-methylpentanoate = (S)-3-methyl-2-oxopentanoate + H2O [RHEA:27694]
Step 3 of 4: dihydroxy-acid dehydratase (EC 4.2.1.9). Genes: ilvD (FHS72_002668, A0A7W9BME2)
  (2R,3R)-2,3-dihydroxy-3-methylpentanoate = (S)-3-methyl-2-oxopentanoate + H2O [RHEA:27694]
  (2R)-2,3-dihydroxy-3-methylbutanoate = 3-methyl-2-oxobutanoate + H2O [RHEA:24809]
Step 4 of 4: branched-chain-amino-acid transaminase (EC 2.6.1.42). Genes: ilvE (FHS72_000757, A0A7W9EYI1)
  L-valine + 2-oxoglutarate = 3-methyl-2-oxobutanoate + L-glutamate [RHEA:24813]
  L-leucine + 2-oxoglutarate = 4-methyl-2-oxopentanoate + L-glutamate [RHEA:18321]
  L-isoleucine + 2-oxoglutarate = (S)-3-methyl-2-oxopentanoate + L-glutamate [RHEA:24801]

Pathway: L-valine biosynthesis (amino-acid biosynthesis) in Yoonia ponticola.
